Insulin (Insulin-1, Ins1, UniProt P01325)

Organism: Mus musculus
Copies in the complex: 2

Regulation
Insulin activates (+) Insulin receptor

Function
Insulin decreases blood glucose concentration. It increases cell permeability to monosaccharides, amino acids and fatty acids. It accelerates glycolysis, the pentose phosphate cycle, and glycogen synthesis in liver.